Organism: Gordonia malaquae NBRC 108250. Proteins placed by automatic annotation (unreviewed entries).

Sub-pathway: FMN from riboflavin (ATP route)
Step 1 of 1: riboflavin kinase (EC 2.7.1.26); FAD synthase (EC 2.7.7.2). Genes: ribC (GM1_057_00090, M3V0J9)
  riboflavin + ATP = FMN + ADP + H(+) [RHEA:14357]
  FMN + ATP + H(+) = FAD + diphosphate [RHEA:17237]

Pathway: FMN biosynthesis (cofactor biosynthesis) in Gordonia malaquae NBRC 108250.
